Cyanoamino acid metabolism - Aquimarina muelleri
KEGG pathway amue00460
Organism: Aquimarina muelleri (Prokaryotes > Bacteria > Bacteroidota > Aquimarina)
Projected from a reference pathway through KEGG orthologs, so not all of it need apply to this organism.
Only part of this genome's gene assignments is listed here.
Class: Metabolism > Metabolism of other amino acids

Reactions
- 3-Cyano-L-alanine => gamma-Glutamyl-beta-cyanoalanine. 3-Cyano-L-alanine + L-Glutamate <=> gamma-Glutamyl-beta-cyanoalanine + H2O (R03970, EC 2.3.2.2). Catalysed by gamma-glutamyltranspeptidase / glutathione hydrolase: ggt (ACSTS3_04225).
- 3-Aminopropiononitrile => gamma-Glutamyl-beta-aminopropiononitrile. 3-Aminopropiononitrile + L-Glutamate <=> gamma-Glutamyl-beta-aminopropiononitrile + H2O (R03971, EC 2.3.2.2). Catalysed by gamma-glutamyltranspeptidase / glutathione hydrolase: ggt.
- Glycine <=> L-Serine. 5,10-Methylenetetrahydrofolate + Glycine + H2O <=> Tetrahydrofolate + L-Serine (R00945, EC 2.1.2.1). Catalysed by glycine hydroxymethyltransferase: glyA (ACSTS3_03175), glyA (ACSTS3_14750).
